# Peroxisome - Cellvibrio japonicus
KEGG pathway cja04146
Organism: Cellvibrio japonicus (Prokaryotes > Bacteria > other Gammaproteobacteria > Cellvibrio)
The steps and any description are KEGG's general ones. This genome's genes are matched to them by orthology.
Class: Cellular Processes > Transport and catabolism

Genes:
  fadD1 (CJA_1075): long-chain-fatty-acid--CoA ligase [K01897; EC 6.2.1.3]
  CJA_2046: hydrolase, NUDIX family [K03426; EC 3.6.1.22]
  CJA_3754: Choline/Carnitine o-acyltransferase superfamily [K00624; EC 2.3.1.7]
  CJA_2571: isocitrate dehydrogenase, NADP-dependent [K00031; EC 1.1.1.42]
  CJA_2967: hydroxymethylglutaryl-CoA lyase, (HMG-CoA lyase) (HL) (3-hydroxy-3-methylglutarate-CoA lyase) [K01640; EC 4.1.3.4]
  CJA_1107: superoxide dismutase [K04564; EC 1.15.1.1]
  CJA_2645: superoxide dismutase [K04564; EC 1.15.1.1]
